Type IV secretion system in Vulcanisaeta distributa DSM 14429

Genome GCF_000148385.1 (Crenarchaeota); 2 of 18 orthologous groups present.

- VirB4, Type IV secretion system ATPase VirB4 (COG3451): VDIS_RS00695 (WP_013335275.1, 696 aa), VDIS_RS05075 (WP_013336143.1, 571 aa), VDIS_RS05080 (WP_013336144.1, 701 aa)
- VirB11, Type IV secretion system ATPase VirB11/Archaellum biosynthesis ATPase ArlI/FlaI (COG0630): VDIS_RS00725 (WP_013335282.1, 520 aa), VDIS_RS03210 (WP_148678402.1, 495 aa), VDIS_RS04480 (WP_013336023.1, 439 aa), VDIS_RS04715 (WP_013336071.1, 511 aa), VDIS_RS05360 (WP_013336200.1, 486 aa), VDIS_RS09160 (WP_013336957.1, 525 aa), VDIS_RS11095 (WP_148678337.1, 521 aa)
Not found in this genome: VirB1 (COG6031), VirB2 (COG3838), VirB3 (COG3702), VirB5 (COG6032), VirB6 (COG3704), VirB7 (COG6033), VirB8 (COG3736), VirB9 (COG3504), VirB10 (COG2948), VirD2 (COG3843), VirD4 (COG3505), VirJ (COG3946), TraF (COG4959), TrbD (COG5268), TrbF (COG3701), TrbL (COG3846)
